MapMan bin: Polyamine metabolism > polyamine conjugation > polyamine N-acetyltransferase (NATA)
Species: Zoysia japonica ssp. nagirizaki
Database: MapMan bin assignment (PLAZA 5.0)
Identifier: 8.4.3
Parent bin: Polyamine metabolism > polyamine conjugation

Genes assigned to this bin (1):
- Zjn_sc00003.1.g12170.1.sm.mk
